One subsystem of EMBL GEMs Leifsonia aquatica ATCC 14665, a genome-scale metabolic model of Leifsonia aquatica ATCC 14665: 3 reactions and 6 genes.
The model file names no subsystems; reactions are grouped by the subsystem or pathway that their identifiers have in BiGG, VMH, KEGG or MetaCyc, so a group may be only a fragment of its pathway.

1. Alcohol dehydrogenase  glycerol  NADP, EC 1.1.1.72
   D-Glyceraldehyde + H+ + NADPH → Glycerol + NADP+  (cytosol)
   Genes: WP_021762733.1 or WP_021764324.1

2. Dihydroxyacetone kinase, EC 2.7.1.29
   ATP + Dihydroxyacetone → ADP + Dihydroxyacetone phosphate + H+  (cytosol)
   Genes: WP_021755761.1

3. D-Glyceraldehyde dehydrogenase, EC 1.2.1.3
   D-Glyceraldehyde + H2O + NAD+ → (R)-Glycerate + 2 H+ + NADH  (cytosol)
   Genes: WP_021758811.1 or WP_021763396.1 or WP_021764272.1

Subsystem: Glycerolipid metabolism